Organism: Crucibulum laeve. Proteins placed by automatic annotation (unreviewed entries).

Member: trimethyllysine dioxygenase (EC 1.14.11.8). Genes: BDQ12DRAFT_680544 (A0A5C3M6G0)
  N(6),N(6),N(6)-trimethyl-L-lysine + 2-oxoglutarate + O2 = (3S)-3-hydroxy-N(6),N(6),N(6)-trimethyl-L-lysine + succinate + CO2 [RHEA:14181]

Pathway: carnitine biosynthesis (amine and polyamine biosynthesis) in Crucibulum laeve.
